A KEGG organism pathway
Organism: Janibacter melonis (Prokaryotes > Bacteria > Actinomycetota > Janibacter)
Genes are placed on KEGG's reference pathway by orthology. The organism may not use every step.

## Reaction sequence 1
1) Phosphoenolpyruvate + CO2 => Oxaloacetate. Orthophosphate + Oxaloacetate <=> H2O + Phosphoenolpyruvate + CO2 (R00345, EC 4.1.1.31). Catalysed by phosphoenolpyruvate carboxylase: EEW87_000805.
2) Oxaloacetate => (S)-Malate. (S)-Malate + NAD+ <=> Oxaloacetate + NADH + H+ (R00342, EC 1.1.1.37). Catalysed by malate dehydrogenase: EEW87_003540.

## Reaction sequence 2 (genes listed for only part of it)
1) CO2 + D-Ribulose 1,5-bisphosphate => 3-Phospho-D-glycerate. Reaction R00024. No gene is listed for this step.
2) 3-Phospho-D-glycerate => 3-Phospho-D-glyceroyl phosphate. ATP + 3-Phospho-D-glycerate <=> ADP + 3-Phospho-D-glyceroyl phosphate (R01512, EC 2.7.2.3). Catalysed by phosphoglycerate kinase: pgk (EEW87_006995).
3) 3-Phospho-D-glyceroyl phosphate => D-Glyceraldehyde 3-phosphate. D-Glyceraldehyde 3-phosphate + Orthophosphate + NAD+ <=> 3-Phospho-D-glyceroyl phosphate + NADH + H+ (R01061, EC 1.2.1.12). Catalysed by glyceraldehyde 3-phosphate dehydrogenase (phosphorylating): gap (EEW87_006990).
4) D-Glyceraldehyde 3-phosphate <=> Glycerone phosphate (R01015, EC 5.3.1.1). Catalysed by triosephosphate isomerase (TIM): EEW87_007000.
5) D-Glyceraldehyde 3-phosphate + Glycerone phosphate => D-Fructose 1,6-bisphosphate. D-Fructose 1,6-bisphosphate <=> Glycerone phosphate + D-Glyceraldehyde 3-phosphate (R01068, EC 4.1.2.13). Catalysed by fructose-bisphosphate aldolase, class II: EEW87_000415, fbaA (EEW87_014010).
6) D-Fructose 1,6-bisphosphate => D-Fructose 6-phosphate. D-Fructose 1,6-bisphosphate + H2O <=> D-Fructose 6-phosphate + Orthophosphate (R00762, EC 3.1.3.11). Catalysed by fructose-1,6-bisphosphatase II: glpX (EEW87_011625).
7) D-Fructose 6-phosphate + D-Glyceraldehyde 3-phosphate <=> D-Erythrose 4-phosphate + D-Xylulose 5-phosphate (R01067, EC 2.2.1.1). Catalysed by transketolase: EEW87_007040.
8) D-Erythrose 4-phosphate + Glycerone phosphate => Sedoheptulose 1,7-bisphosphate. Sedoheptulose 1,7-bisphosphate <=> Glycerone phosphate + D-Erythrose 4-phosphate (R01829, EC 4.1.2.13). Catalysed by fructose-bisphosphate aldolase, class II: EEW87_000415, fbaA.
9) From the product of step 7: D-Erythrose 4-phosphate + D-Fructose 6-phosphate => Sedoheptulose 7-phosphate + D-Glyceraldehyde 3-phosphate. Sedoheptulose 7-phosphate + D-Glyceraldehyde 3-phosphate <=> D-Erythrose 4-phosphate + D-Fructose 6-phosphate (R08575, EC 2.2.1.2). Catalysed by transaldolase: tal (EEW87_007035).
10) From the product of step 8: Sedoheptulose 1,7-bisphosphate => Sedoheptulose 7-phosphate. Reaction R01845. No gene is listed for this step.
11) Sedoheptulose 7-phosphate + D-Glyceraldehyde 3-phosphate <=> D-Ribose 5-phosphate + D-Xylulose 5-phosphate (R01641, EC 2.2.1.1). Catalysed by transketolase: EEW87_007040.
12) D-Ribose 5-phosphate <=> D-Ribulose 5-phosphate (R01056, EC 5.3.1.6). Catalysed by ribose 5-phosphate isomerase B: EEW87_004995.
13) From the product of step 11: D-Xylulose 5-phosphate => D-Ribulose 5-phosphate. D-Ribulose 5-phosphate <=> D-Xylulose 5-phosphate (R01529, EC 5.1.3.1). Catalysed by ribulose-phosphate 3-epimerase: rpe (EEW87_006605).
14) D-Ribulose 5-phosphate => D-Ribulose 1,5-bisphosphate. Reaction R01523. No gene is listed for this step.

## Further reactions
  Pyruvate => Phosphoenolpyruvate. ATP + Pyruvate + Orthophosphate <=> AMP + Phosphoenolpyruvate + Diphosphate (R00206, EC 2.7.9.1). Catalysed by pyruvate, orthophosphate dikinase: EEW87_000615.

This pathway is Carbon fixation in photosynthetic organisms - Janibacter melonis.
KEGG pathway jme00710
Class: Metabolism > Energy metabolism

## Modules complete in this genome
  CAM (Crassulacean acid metabolism), dark (M00168)
